Lipoprotein biosynthesis (diacylglyceryl transfer) in Fontimonas thermophila

Class: Protein modification. Proteins placed by automatic annotation (unreviewed entries).

Member: phosphatidylglycerol--prolipoprotein diacylglyceryl transferase (EC 2.5.1.145). Genes: lgt (SAMN04488120_10373, A0A1I2I6P5)
  L-cysteinyl-[prolipoprotein] + a 1,2-diacyl-sn-glycero-3-phospho-(1'-sn-glycerol) = an S-1,2-diacyl-sn-glyceryl-L-cysteinyl-[prolipoprotein] + sn-glycerol 1-phosphate + H(+) [RHEA:56712]
